acetaldehyde biosynthesis II

Organism: Arabidopsis lyrata
Source: AlyrataCyc enzyme list, placed on PMN pathways by enzyme name (computationally predicted pathway/genome database)

Reaction steps:
1. H+ + pyruvate => acetaldehyde + CO2 (EC 4.1.1.1; RXN-6161)
   enzyme: pyruvate decarboxylase, encoded by AL6G10820, AL8G30430

Genes (2): AL6G10820, AL8G30430

Identifier: PWY-6330
Synonyms: PDH-bypass; ligt-dark transition acetaldehyde biosynthesis
Pathway class: Acetaldehyde Biosynthesis; Phytoalexin Biosynthesis
Expected taxonomic range: Viridiplantae
Expected taxonomic range: Viridiplantae
References: PMID 19698964, 16666209, 16665586, 19538397

Summary (from the reference record of this pathway):
Acetaldehyde is one of the products that are released by plants into the atmosphere. This compound is reactive and of immense interest to atmospheric chemists, who are not able to account for large amounts of biogenic acetaldehyde [PMID 19538397]. Two models that explain the biosynthesis of acetaldehyde have been proposed. According to the model depicted here, which is related to light-dark transition, acetaldehyde is produced as a correction for imbalance in the cytosolic and mitochondrial pyruvate concentrations. This pathway premises on the hypothesis that the acetaldehyde is synthesized in the leaf itself by the action of tissue localized pyruvate decarboxylase, which is usually present in the leaf veins and petioles [PMID 19698964]. This pathway is similar to the (pyruvate dehydrogenase) PDH-bypass pathway for acetaldehyde that has been studied in the context of pollen development.
